Pathway: RNA polymerase - Natronomonas salina
KEGG pathway nsal03020
Organism: Natronomonas salina (Prokaryotes > Archaea > Methanobacteriota > Natronomonas)
The steps and any description are KEGG's general ones. This genome's genes are matched to them by orthology.
Class: Genetic Information Processing > Transcription

[Genes]
- rpoB (HWV07_09745): DNA-directed RNA polymerase subunit B [K03044; EC 2.7.7.6]
- HWV07_09750: DNA-directed RNA polymerase subunit B'' [K03045; EC 2.7.7.6]
- HWV07_09740: DNA-directed RNA polymerase subunit A' [K03041; EC 2.7.7.6]
- rpoA2 (HWV07_09735): DNA-directed RNA polymerase subunit A'' [K03042; EC 2.7.7.6]
- HWV07_02300: DNA-directed RNA polymerase subunit D [K03047; EC 2.7.7.6]
- HWV07_04065: DNA-directed RNA polymerase subunit L [K03056; EC 2.7.7.6]
- HWV07_16755: DNA-directed RNA polymerase [K03049; EC 2.7.7.6]
- HWV07_02480: RNA polymerase Rpb4 family protein [K03051; EC 2.7.7.6]
- HWV07_09755: DNA-directed RNA polymerase subunit H [K03053; EC 2.7.7.6]
- HWV07_02330: DNA-directed RNA polymerase subunit K [K03055; EC 2.7.7.6]
- HWV07_02325: DNA-directed RNA polymerase subunit N [K03058; EC 2.7.7.6]
- HWV07_14515: DNA-directed RNA polymerase subunit P [K03059; EC 2.7.7.6]
